A KEGG organism pathway
Organism: Equus przewalskii (Przewalski's horse) (Eukaryotes > Animals > Mammals > Perissodactyla)
The steps and any description are KEGG's general ones. This genome's genes are matched to them by orthology.

[Genes]
POLE3 (103554126): DNA polymerase epsilon 3, accessory subunit [K02326; EC 2.7.7.7]
RUVBL1 (103558628): RuvB like AAA ATPase 1 [K04499; EC 5.6.2.4]
UCHL5 (103566362): ubiquitin carboxyl-terminal hydrolase L5 [K05610; EC 3.4.19.12]
ACTB (103547895): actin, cytoplasmic 1 [K05692]
ACTG1 (103551082): actin gamma 1 [K05692]
139074315: LOW QUALITY PROTEIN: actin, cytoplasmic 2-like [K05692]
HDAC1 (103552097): histone deacetylase 1 [K06067; EC 3.5.1.98]
HDAC2 (103561341): histone deacetylase 2 [K06067; EC 3.5.1.98]
TRRAP (103548329): transformation/transcription domain-associated protein [K08874]
RBBP4 (103552073): histone-binding protein RBBP4 [K10752]
103543233: histone H2A-Bbd type 1-like [K11251]
MACROH2A1 (103543405): core histone macro-H2A.1 [K11251]
103543494: histone H2A-Bbd type 2/3 [K11251]
103547604: histone H2A type 2-A [K11251]
103547608: histone H2A type 2-C [K11251]
H2AC21 (103547610): histone H2A type 2-B [K11251]
MACROH2A2 (103549382): core histone macro-H2A.2 [K11251]
H2AZ2 (103554951): histone H2A.V [K11251]
103556151: histone H2A type 1-E [K11251]
103556153: histone H2A type 1-like [K11251]
H2AZ1 (103560570): histone H2A.Z [K11251]
H2AC25 (103560824): histone H2A type 3 [K11251]
103562039: histone H2A-Bbd type 1-like [K11251]
103563928: histone H2A type 1 [K11251]
H2AC12 (103563929): histone H2A type 1-H-like [K11251]
103563931: histone H2A type 1-like [K11251]
H2AL3 (103564491): histone H2A-Bbd type 1-like [K11251]
103565197: histone H2A type 1-D [K11251]
103565202: histone H2A type 1-E-like [K11251]
103565205: histone H2A type 1 [K11251]
103565208: histone H3.1-like [K11251]
103565440: histone H2A type 1-H [K11251]
103565442: histone H2A type 1-like [K11251]
103565448: histone H2A type 1-D [K11251]
103565454: histone H2A type 1-H-like [K11251]
103565456: histone H2A type 1-like [K11251]
H2AJ (103565483): histone H2A.J [K11251]
139077284: histone H2A type 1-C [K11251]
139077288: histone H2A type 1-D [K11251]
139077434: histone H2A type 1 [K11251]
139081026: histone H2A-Bbd type 2\/3-like [K11251]
H2AB1 (139081027): histone H2A-Bbd type 1 [K11251]
139081445: histone H2A type 2-A [K11251]
H2AX (139083863): histone H2AX [K11251]
KAT5 (103560065): histone acetyltransferase HTATIP [K11304; EC 2.3.1.48]
ING3 (103552016): inhibitor of growth protein 3 [K11319]
EP400 (103553430): E1A-binding protein p400 [K11320; EC 5.6.2.-]
BRD8 (103563551): bromodomain-containing protein 8 [K11321]
EPC1 (103561879): enhancer of polycomb-like protein [K11322]
EPC2 (103564965): enhancer of polycomb-like protein [K11322]
DMAP1 (103548287): DNA methyltransferase 1-associated protein 1 [K11324]
RUVBL2 (103553308): RuvB-like protein 2 [K11338; EC 5.6.2.3]
MORF4L1 (103559013): mortality factor 4 like 1 [K11339]
ACTL6A (103551467): actin like 6A [K11340]
YEATS4 (103562561): YEATS domain-containing protein 4 [K11341]
MORF4L2 (103541793): mortality factor 4-like protein 2 [K11342]
MRGBP (103556868): MRG-binding protein [K11343]
MEAF6 (103549496): chromatin modification-related protein EAF6 [K11344]
MBD2 (103547449): methyl-CpG-binding domain protein 2 [K11590]
MBD3 (103544683): methyl-CpG-binding domain protein 3 [K11591]
CHD3 (103566611): chromodomain-helicase-DNA-binding protein 3 [K11642; EC 5.6.2.-]
CHD4 (103547007): chromodomain-helicase-DNA-binding protein 4 [K11643; EC 5.6.2.-]
SMARCA4 (103564903): SWI/SNF-related matrix-associated actin-dependent regulator of chromatin subfamily A member 2/4 [K11647; EC 5.6.2.-]
SMARCB1 (103563715): SWI/SNF related, matrix associated, actin dependent regulator of chromatin, subfamily b, member 1 [K11648]
SMARCC2 (103557566): SWI/SNF-related matrix-associated actin-dependent regulator of chromatin subfamily C [K11649]
SMARCC1 (103566249): SWI/SNF-related matrix-associated actin-dependent regulator of chromatin subfamily C [K11649]
SMARCD1 (103546030): SWI/SNF-related matrix-associated actin-dependent regulator of chromatin subfamily D [K11650]
SMARCD2 (103549757): SWI/SNF-related matrix-associated actin-dependent regulator of chromatin subfamily D [K11650]
SMARCD3 (103564171): SWI/SNF-related matrix-associated actin-dependent regulator of chromatin subfamily D [K11650]
SMARCE1 (103550184): SWI/SNF-related matrix-associated actin-dependent regulator of chromatin subfamily E member 1 [K11651]
ACTL6B (103555640): actin-like protein 6B [K11652]
ARID1B (103549315): AT-rich interactive domain-containing protein 1 [K11653]
ARID1A (103550546): AT-rich interactive domain-containing protein 1 [K11653]
SMARCA5 (103566437): SWI/SNF-related matrix-associated actin-dependent regulator of chromatin subfamily A member 5 [K11654; EC 5.6.2.-]
BAZ1A (103546411): bromodomain adjacent to zinc finger domain protein 1A [K11655]
CHRAC1 (103540029): chromatin accessibility complex protein 1 [K11656]
RSF1 (103553805): remodeling and spacing factor 1 [K11657]
BAZ1B (103563088): bromodomain adjacent to zinc finger domain protein 1B [K11658]
RBBP7 (103567960): histone-binding protein RBBP7 [K11659]
MTA3 (103558404): metastasis-associated protein MTA [K11660]
MTA2 (103558956): metastasis-associated protein MTA [K11660]
MTA1 (103563990): metastasis-associated protein MTA [K11660]
SRCAP (103547267): helicase SRCAP/SWR1 [K11661; EC 5.6.2.-]
ACTR6 (103548559): actin-related protein 6 [K11662]
ZNHIT1 (103566965): zinc finger HIT domain-containing protein 1 [K11663]
VPS72 (103547656): vacuolar protein sorting-associated protein 72 [K11664]
INO80 (103564257): chromatin-remodeling ATPase INO80 [K11665; EC 5.6.2.-]
INO80B (103557692): INO80 complex subunit B [K11666]
INO80C (103560788): INO80 complex subunit C [K11667]
INO80D (103556541): INO80 complex subunit D [K11668]
INO80E (103547191): INO80 complex subunit E [K11669]
NFRKB (103549998): nuclear factor related to kappa-B-binding protein [K11671]
ACTR5 (103549240): actin-related protein 5 [K11672]
ACTR8 (103560751): actin-related protein 8 [K11673]
MCRS1 (103552216): microspherule protein 1 [K11674]
BRD7 (103556695): bromodomain-containing protein 7 [K11723]
SMARCA1 (103561752): SWI/SNF-related matrix-associated actin-dependent regulator of chromatin subfamily A member 1 [K11727; EC 5.6.2.-]
BPTF (103548573): nucleosome-remodeling factor subunit BPTF [K11728]
PBRM1 (103546503): protein polybromo-1 [K11757]
ARID2 (103552007): AT-rich interactive domain-containing protein 2 [K11765]
DPF2 (103567943): double PHD fingers 2 [K13196]
BAZ2A (103565329): bromodomain adjacent to zinc finger domain protein 2A [K15224]
SS18L1 (103550977): protein SSXT [K15623]
SS18 (103561248): protein SSXT [K15623]
BRD9 (103553595): bromodomain-containing protein 9 [K22184]
PHF10 (103557759): BRG1-associated factor 45A [K22197]
DPF1 (103545543): zinc finger protein neuro-d4/cer-d4 [K22198]
DPF3 (103553279): zinc finger protein neuro-d4/cer-d4 [K22198]
GATAD2A (103561317): transcriptional repressor p66 [K23194]
GATAD2B (103567906): transcriptional repressor p66 [K23194]
PHF6 (103541259): PHD finger protein 6 [K23310]
BACC1 (103561429): chromatin complexes subunit BAP18 [K23406]
BCL7A (103541661): B-cell CLL/lymphoma 7 protein [K25605]
BCL7C (103547232): B-cell CLL/lymphoma 7 protein [K25605]
BCL7B (103563087): B-cell CLL/lymphoma 7 protein [K25605]
BICRA (103563838): BRD4-interacting chromatin-remodeling complex-associated protein [K25612]
CECR2 (103559199): cat eye syndrome critical region protein 2 [K25830]
BAZ2B (103546830): bromodomain adjacent to zinc finger domain protein 2B [K26167]
CDK2AP1 (103549879): cyclin-dependent kinase 2-associated protein 1 [K26454]

This pathway is ATP-dependent chromatin remodeling - Equus przewalskii (Przewalski's horse).
KEGG pathway epz03082
Class: Genetic Information Processing > Chromosome
